Riboflavin biosynthesis in Methylocystis heyeri

Class: Cofactor biosynthesis. Proteins placed by automatic annotation (unreviewed entries).

Sub-pathway: 2-hydroxy-3-oxobutyl phosphate from D-ribulose 5-phosphate
Step 1 of 1: 3,4-dihydroxy-2-butanone-4-phosphate synthase (EC 4.1.99.12). Genes: ribB (H2LOC_007460, A0A6B8KCY5)
  D-ribulose 5-phosphate = (2S)-2-hydroxy-3-oxobutyl phosphate + formate + H(+) [RHEA:18457]

Sub-pathway: 5-amino-6-(D-ribitylamino)uracil from GTP
Step 1 of 4: GTP cyclohydrolase II (EC 3.5.4.25). Genes: ribA (H2LOC_012250, A0A6B8KDA0)
  GTP + 4 H2O = 2,5-diamino-6-hydroxy-4-(5-phosphoribosylamino)-pyrimidine + formate + 2 phosphate + 3 H(+) [RHEA:23704]
Step 2 of 4: diaminohydroxyphosphoribosylaminopyrimidine deaminase (EC 3.5.4.26); 5-amino-6-(5-phosphoribosylamino)uracil reductase (EC 1.1.1.193). Genes: ribD (H2LOC_005335, A0A6B8KBR3)
  2,5-diamino-6-hydroxy-4-(5-phosphoribosylamino)-pyrimidine + H2O + H(+) = 5-amino-6-(5-phospho-D-ribosylamino)uracil + NH4(+) [RHEA:21868]
  5-amino-6-(5-phospho-D-ribitylamino)uracil + NADP(+) = 5-amino-6-(5-phospho-D-ribosylamino)uracil + NADPH + H(+) [RHEA:17845]

Sub-pathway: riboflavin from 2-hydroxy-3-oxobutyl phosphate and 5-amino-6-(D-ribitylamino)uracil
Step 1 of 2: 6,7-dimethyl-8-ribityllumazine synthase (EC 2.5.1.78). Genes: ribH (H2LOC_006710, A0A6B8KCS8)
  (2S)-2-hydroxy-3-oxobutyl phosphate + 5-amino-6-(D-ribitylamino)uracil = 6,7-dimethyl-8-(1-D-ribityl)lumazine + phosphate + 2 H2O + H(+) [RHEA:26152]
